Transferases: transferring selenium-containing groups (EC 2.9) in the metabolic network rhea_SHIDS of Shigella dysenteriae serotype 1 (strain Sd197)

- L-seryl-tRNA(Sec) selenium transferase: L-seryl-tRNA(Sec) + selenophosphate <=> L-Selenocysteinyl-tRNA(Sec) + phosphate [generic compartment 1]. Genes: SDY_4212. EC 2.9.1.1
- tRNA 2-selenouridine synthase: (2E)-geranyl diphosphate + 5-methylaminomethyl-2-thiouridine(34) in tRNA + selenophosphate + H2O <=> 5-methylaminomethyl-2-selenouridine(34) in tRNA + diphosphate + (2E)-thiogeraniol + phosphate [generic compartment 1]. Genes: SDY_0399. EC 2.9.1.3
